EMBL GEMs Nocardiopsis salina YIM 90010: Oxidative Phosphorylation
Organism: Nocardiopsis salina YIM 90010
18 reactions and 23 genes.
The model file names no subsystems; reactions are grouped by the subsystem or pathway that their identifiers have in BiGG, VMH, KEGG or MetaCyc, so a group may be only a fragment of its pathway.

reaction | equation | compartment | EC | gene rule | PMID
GLCDpp: Glucose dehydrogenase (ubiquinone-8 as acceptor) (periplasm) | Ubiquinone-8 [cytosol] + D-Glucose [periplasm] + H2O [periplasm] -> Ubiquinol-8 [cytosol] + D-Gluconate [periplasm] + H+ [periplasm] | several | - | WP_017614629.1 | -
HYD1: Hydrogenase (ubiquinone-8: 2 protons) | 2 H+ [cytosol] + H2 [cytosol] + Ubiquinone-8 [cytosol] -> Ubiquinol-8 [cytosol] + 2 H+ [extracellular space] | several | - | WP_017611790.1 and WP_086002921.1 | -
HYD1pp: Hydrogenase (ubiquinone-8: 2 protons) (periplasm) | 2 H+ [cytosol] + H2 [cytosol] + Ubiquinone-8 [cytosol] -> Ubiquinol-8 [cytosol] + 2 H+ [periplasm] | several | - | WP_017611790.1 and WP_086002921.1 | -
HYD2pp: Hydrogenase (menaquinone8: 2 protons) (periplasm) | 2 H+ [cytosol] + H2 [cytosol] + Menaquinone 8 [cytosol] -> Menaquinol 8 [cytosol] + 2 H+ [periplasm] | several | - | WP_017611790.1 and WP_086002921.1 | -
L_LACD2: L-Lactate dehydrogenase (ubiquinone) | L-Lactate + Ubiquinone-8 -> Pyruvate + Ubiquinol-8 | cytosol | 1.1.2.3 | WP_017613383.1 and WP_017613384.1 and WP_026118335.1 | -
POX: Pyruvate oxidase | H2O + Pyruvate + Ubiquinone-8 -> Acetate + CO2 + Ubiquinol-8 | cytosol | - | WP_017614232.1 or WP_017614600.1 | -
L_LACD3: L-Lactate dehydrogenase (menaquinone) | L-Lactate + Menaquinone 8 -> Menaquinol 8 + Pyruvate | cytosol | 1.1.2.3 | WP_017613383.1 and WP_017613384.1 and WP_026118335.1 | -
NADH10: NADH dehydrogenase (menaquinone-8 & 0 protons) | H+ + Menaquinone 8 + NADH -> Menaquinol 8 + NAD+ | cytosol | - | WP_017612014.1 | -
NADPHQR2: NADPH Quinone Reductase (Ubiquinone-8) | H+ + NADPH + Ubiquinone-8 -> NADP+ + Ubiquinol-8 | cytosol | - | WP_017613133.1 | -
NADPHQR3: NADPH Quinone Reductase (Menaquinone-8) | H+ + Menaquinone 8 + NADPH -> Menaquinol 8 + NADP+ | cytosol | - | WP_017612014.1 | -
NTRIR2x: Nitrite Reductase (NADH) | 5 H+ + 3 NADH + Nitrite -> 2 H2O + 3 NAD+ + Ammonium | cytosol | 1.7.1.4 | WP_017611717.1 and WP_017611718.1 and WP_017613285.1 | -
QRr | H+ + NADPH + Ubiquinone -> NADP+ + Ubiquinol | cytosol | - | WP_017615746.1 | -
TRDR: Thioredoxin reductase (NADPH) | H+ + NADPH + Oxidized thioredoxin -> NADP+ + Reduced thioredoxin | cytosol | 1.8.1.9 | WP_017615595.1 or WP_026118478.1 | -
CYO1a | 2 H+ [cytosol] + 2 Ferricytochrome c [cytosol] + Ubiquinol [cytosol] -> 2 H+ [extracellular space] + 2 Ferrocytochrome c C42H53FeN8O6S2 [cytosol] + Ubiquinone [cytosol] | several | - | WP_017614350.1 and WP_017614351.1 and WP_083931841.1 | -
CYO1b | 0.5 O2 + 2 Ferrocytochrome c C42H53FeN8O6S2 -> H2O + 2 Ferricytochrome c | cytosol | - | WP_017614333.1 and WP_017614334.1 and WP_017614457.1 and WP_083931840.1 | -
DMSOR2e: Dimethyl sulfoxide reductase (Demethylmenaquinol 8) | 2-Demethylmenaquinol 8 [cytosol] + Dimethyl sulfoxide [extracellular space] -> 2-Demethylmenaquinone 8 [cytosol] + Dimethyl sulfide [extracellular space] + H2O [extracellular space] | several | - | - | -
HYD3: Hydrogenase (Demethylmenaquinone-8: 2 protons) | 2-Demethylmenaquinone 8 [cytosol] + 2 H+ [cytosol] + H2 [cytosol] -> 2-Demethylmenaquinol 8 [cytosol] + 2 H+ [extracellular space] | several | 1.18.99.1 | WP_017611790.1 and WP_086002921.1 | -
HYD3pp: Hydrogenase (Demethylmenaquinone-8: 2 protons) (periplasm) | 2-Demethylmenaquinone 8 [cytosol] + 2 H+ [cytosol] + H2 [cytosol] -> 2-Demethylmenaquinol 8 [cytosol] + 2 H+ [periplasm] | several | 1.18.99.1 | WP_017611790.1 and WP_086002921.1 | -

Genes: WP_017614350.1, WP_017614351.1, WP_083931841.1, WP_017614333.1, WP_017614334.1, WP_017614457.1, WP_083931840.1, WP_017614629.1, WP_017611790.1, WP_086002921.1, WP_017613383.1, WP_017613384.1, WP_026118335.1, WP_017612014.1, WP_017613133.1, WP_017611717.1, WP_017611718.1, WP_017613285.1, WP_017614232.1, WP_017614600.1, WP_017615746.1, WP_017615595.1, WP_026118478.1